MapMan bin: Chromatin organisation > nucleosome remodeling
Species: Salvia bowleyana
Database: MapMan bin assignment (PLAZA 5.0)
Identifier: 12.4
Parent bin: Chromatin organisation
Child terms with annotated genes: Chromatin organisation > nucleosome remodeling > SWI/SNF chromatin remodeling complexes (24); Chromatin organisation > nucleosome remodeling > ISWI chromatin remodeling complexes (9); Chromatin organisation > nucleosome remodeling > INO80 chromatin remodeling complex (5); Chromatin organisation > nucleosome remodeling > SWR1 chromatin remodeling complex (7); Chromatin organisation > nucleosome remodeling > ALC1 chromatin remodeling complex (1); Chromatin organisation > nucleosome remodeling > ETL1 chromatin remodeling complex (1); Chromatin organisation > nucleosome remodeling > other chromatin remodeling activities (10)

Chromatin organisation > nucleosome remodeling > SWI/SNF chromatin remodeling complexes (24):
- SalBow1G0083
- SalBow1G0917
- SalBow1G4328
- SalBow1G4748
- SalBow1G5079
- SalBow1G8190
- SalBow2G1254
- SalBow2G2753
- SalBow3G2941
- SalBow3G3015
- SalBow3G3314
- SalBow3G4542
- SalBow4G2250
- SalBow4G3176
- SalBow5G3382
- SalBow6G3244
- SalBow6G3646
- SalBow6G4258
- SalBow6G5925
- SalBow6G6018
- SalBow7G0716
- SalBow7G1663
- SalBow7G3577
- SalBow8G3467

Chromatin organisation > nucleosome remodeling > ISWI chromatin remodeling complexes (9):
- SalBow1G5728
- SalBow2G0378
- SalBow3G2553
- SalBow3G3556
- SalBow4G2662
- SalBow5G1000
- SalBow6G4396
- SalBow6G5082
- SalBow7G3812

Chromatin organisation > nucleosome remodeling > INO80 chromatin remodeling complex (5):
SalBow1G3151, SalBow3G4348, SalBow3G4511, SalBow7G3301, SalBow8G1092

Chromatin organisation > nucleosome remodeling > SWR1 chromatin remodeling complex (7):
SalBow1G1570 SalBow3G1042 SalBow3G4178 SalBow5G1565 SalBow5G1673 SalBow6G1274 SalBow6G3565

Chromatin organisation > nucleosome remodeling > ALC1 chromatin remodeling complex (1):
- SalBow5G1524

Chromatin organisation > nucleosome remodeling > ETL1 chromatin remodeling complex (1):
- SalBow2G1707

Chromatin organisation > nucleosome remodeling > other chromatin remodeling activities (10):
- SalBow8G1946
- SalBow5G2171
- SalBow1G3403
- SalBow4G3014
- SalBow5G2719
- SalBow1G4063
- SalBow6G5855
- SalBow7G3861
- SalBow6G2605
- SalBow5G5421
